MapMan bin: External stimuli response > light > red/far red light
Species: Brassica oleracea
Database: MapMan bin assignment (PLAZA 5.0)
Identifier: 26.1.1
Parent bin: External stimuli response > light
Child terms with annotated genes: External stimuli response > light > red/far red light > phytochrome photoreceptor (PHY) (6); External stimuli response > light > red/far red light > PHY-A translocation regulator (FHY1/FHL) (3); External stimuli response > light > red/far red light > substrate adaptor module of CUL4-DDB1 ubiquitin ligase complex (6); External stimuli response > light > red/far red light > substrate adaptor of  phytochrome signalling SCF ubiquitin ligase (EID1) (1); External stimuli response > light > red/far red light > substrate adaptor of phytochrome signalling SCF ubiquitin ligase (AFR) (2); External stimuli response > light > red/far red light > transcriptional regulator (FRS) (3); External stimuli response > light > red/far red light > transcriptional regulator (PIF) (6); External stimuli response > light > red/far red light > phytochrome-mediated agravitropism (1)

External stimuli response > light > red/far red light > phytochrome photoreceptor (PHY) (6):
- BolC1t01168H
- BolC3t17135H
- BolC5t29513H
- BolC5t33684H
- BolC6t36934H
- BolC8t52475H

External stimuli response > light > red/far red light > PHY-A translocation regulator (FHY1/FHL) (3):
- BolC4t22624H
- BolC4t28116H
- BolC9t60165H

External stimuli response > light > red/far red light > substrate adaptor module of CUL4-DDB1 ubiquitin ligase complex (6):
BolC1t04878H, BolC3t15400H, BolC4t23211H, BolC5t33875H, BolC6t36625H, BolC9t56397H

External stimuli response > light > red/far red light > substrate adaptor of  phytochrome signalling SCF ubiquitin ligase (EID1) (1):
BolC9t53130H

External stimuli response > light > red/far red light > substrate adaptor of phytochrome signalling SCF ubiquitin ligase (AFR) (2):
BolC5t31609H, BolC8t51491H

External stimuli response > light > red/far red light > transcriptional regulator (FRS) (3):
BolC5t32866H, BolC1t04169H, BolC6t36863H

External stimuli response > light > red/far red light > transcriptional regulator (PIF) (6):
- BolC4t24930H
- BolC5t29507H
- BolC3t15217H
- BolC8t52480H
- BolC7t40537H
- BolC8t51021H

External stimuli response > light > red/far red light > phytochrome-mediated agravitropism (1):
- BolC9t57978H
